Pathway: Two-component system - Qipengyuania psychrotolerans
KEGG pathway qps02020
Organism: Qipengyuania psychrotolerans (Prokaryotes > Bacteria > Alphaproteobacteria > Qipengyuania)
Genes are placed on KEGG's reference pathway by orthology. The organism may not use every step.
Class: Environmental Information Processing > Signal transduction

Interactions and regulation (reference wiring, genes placed by orthology):
  Orthophosphate is linked to K3166_04760 [phoR] (relation type not given).
  K3166_04760 [phoR] activates phoB/K3166_02425 [phoB] by phosphorylation.
  K3166_11460 [glnD] activates K3166_09150 [glnB].
  K3166_09150 [glnB] activates K3166_06155 [glnL].
  K3166_06155 [glnL] activates K3166_06160 [glnG] by phosphorylation.
  K3166_06160 [glnG] induces expression of glnA/K3166_02925 [glnA].
  Nitrogen is linked to K3166_06155 [glnL] and K3166_06165 [ntrY] (relation type not given).
  K3166_06165 [ntrY] activates K3166_06170 [ntrX] by phosphorylation.
  K3166_03135 [chvG] activates K3166_03140 [chvI] by phosphorylation.
  The complex of K3166_02025 [cheA] + K3166_01995 [mcp]/K3166_06460 [mcp] + K3166_02020 [cheW] activates K3166_02015 [cheY] and cheB/K3166_01530 [cheBR]/K3166_11810 [cheBR] by phosphorylation.
  cheB/K3166_01530 [cheBR]/K3166_11810 [cheBR] inhibits K3166_01995 [mcp]/K3166_06460 [mcp] by demethylation.
  K3166_02005 [cheR]/K3166_01530 [cheBR]/K3166_11810 [cheBR] activates K3166_01995 [mcp]/K3166_06460 [mcp] by methylation.
  K3166_00340 [divK] indirectly inhibits K3166_07060 [cckA].
  K3166_07060 [cckA] activates K3166_09590 [chpT] by phosphorylation.
  K3166_09590 [chpT] inhibits K3166_06920 [cpdR] by phosphorylation.
  K3166_09590 [chpT] activates K3166_00490 [ctrA] by phosphorylation.
  Oxygen is linked to K3166_11850 [fixL] (relation type not given).
  K3166_11850 [fixL] activates K3166_08740 [fixJ]/K3166_11845 [fixJ] by phosphorylation.
  K3166_08740 [fixJ]/K3166_11845 [fixJ] induces expression of K3166_01635 [fixK]/K3166_11945 [fixK].

Genes:
  K3166_04760: two-component sensor histidine kinase [K07636; EC 2.7.13.3]
  K3166_02425: response regulator transcription factor [K07657]
  phoB (K3166_04725): phosphate regulon transcriptional regulator PhoB [K07657]
  K3166_12220: alkaline phosphatase
  family: protein [K01113; EC 3.1.3.1]
  [EC:3.1.3.1]
  K3166_04750: substrate-binding domain-containing protein [K02040]
  K3166_10565: DegQ family serine endoprotease [K04771; EC 3.4.21.107]
  K3166_12660: COX15/CtaA family protein [K02259; EC 1.17.99.9]
  dnaA (K3166_10585): chromosomal replication initiator protein DnaA [K02313]
  K3166_03135: sensor histidine kinase [K14980; EC 2.7.13.3]
  K3166_03140: response regulator transcription factor [K14981]
  K3166_12885: response regulator [K18941]
  K3166_02085: CoA ester lyase [K01644; EC 4.1.3.34]
  K3166_09715: CoA ester lyase [K01644; EC 4.1.3.34]
  K3166_12710: LytTR family DNA-binding domain-containing protein [K08083]
  K3166_01500: fatty acid desaturase [K10255; EC 1.14.19.23, 1.14.19.45]
  K3166_00710: Flp family type IVb pilin [K02651]
  K3166_05305: Flp family type IVb pilin [K02651]
  K3166_07615: Flp family type IVb pilin [K02651]
  K3166_07620: Flp family type IVb pilin [K02651]
  cpaB (K3166_00705): Flp pilus assembly protein CpaB [K02279]
  cpaB (K3166_09285): Flp pilus assembly protein CpaB [K02279]
  K3166_00700: type II and III secretion system protein family protein [K02280]
  K3166_09290: type II and III secretion system protein family protein [K02280]
  K3166_00675: AAA family ATPase [K02282]
  K3166_09300: pilus assembly protein CpaE [K02282]
  K3166_00670: CpaF family protein [K02283; EC 7.4.2.8]
  K3166_03370: CpaF family protein [K02283; EC 7.4.2.8]
  K3166_00665: type II secretion system F family protein [K12510]
  K3166_09305: type II secretion system F family protein [K12510]
  K3166_00660: type II secretion system F family protein [K12511]
  K3166_09310: type II secretion system F family protein [K12511]
  K3166_11460: [protein-PII] uridylyltransferase [K00990; EC 2.7.7.59]
  K3166_09150: P-II family nitrogen regulator [K04751]
  K3166_06155: PAS domain-containing protein [K07708; EC 2.7.13.3]
  K3166_06160: sigma-54 dependent transcriptional regulator [K07712]
  K3166_02925: glutamine synthetase beta-grasp domain-containing protein [K01915; EC 6.3.1.2]
  glnA (K3166_09155): type I glutamate--ammonia ligase [K01915; EC 6.3.1.2]
  K3166_06165: HAMP domain-containing protein [K13598; EC 2.7.13.3]
  K3166_06170: sigma-54 dependent transcriptional regulator [K13599]
  K3166_05780: acetyl-CoA C-acyltransferase [K00626; EC 2.3.1.9]
  K3166_07770: acetyl-CoA acetyltransferase [K00626; EC 2.3.1.9]
  K3166_08905: acetyl-CoA C-acetyltransferase [K00626; EC 2.3.1.9]
  K3166_11280: acetyl-CoA C-acetyltransferase [K00626; EC 2.3.1.9]
  rpoN (K3166_00495): RNA polymerase factor sigma-54 [K03092]
  K3166_02005: protein-glutamate O-methyltransferase CheR [K00575; EC 2.1.1.80]
  K3166_01530: PAS domain S-box protein [K13924; EC 2.1.1.80, 3.1.1.61]
  K3166_11810: PAS domain-containing protein [K13924; EC 2.1.1.80, 3.1.1.61]
  K3166_01995: HAMP domain-containing protein [K03406]
  K3166_06460: chemotaxis protein [K03406]
  K3166_02020: chemotaxis protein CheW [K03408]
  K3166_02025: chemotaxis protein CheA [K03407; EC 2.7.13.3]
  K3166_02015: response regulator [K03413]
  cheB (K3166_02010): chemotaxis-specific protein-glutamate methyltransferase CheB [K03412; EC 3.1.1.61, 3.5.1.44]
  K3166_00340: response regulator [K11443]
  K3166_07060: response regulator [K13587; EC 2.7.13.3]
  K3166_09590: histidine phosphotransferase [K13588]
  K3166_00490: response regulator transcription factor [K13584]
  K3166_06920: response regulator [K13589]
  K3166_11850: PAS domain S-box protein [K14986; EC 2.7.13.3]
  K3166_08740: LuxR C-terminal-related transcriptional regulator [K14987]
  K3166_11845: response regulator [K14987]
  K3166_01635: helix-turn-helix domain-containing protein [K15861]
  K3166_11945: helix-turn-helix domain-containing protein [K15861]
  K3166_00315: Crp/Fnr family transcriptional regulator [K10914]
  glsA (K3166_02930): glutaminase [K01425; EC 3.5.1.2]
  K3166_02960: glutaminase [K01425; EC 3.5.1.2]
  petA (K3166_13340): ubiquinol-cytochrome c reductase iron-sulfur subunit [K00411; EC 7.1.1.8]
  K3166_13345: cytochrome b/b6 [K00412]
  K3166_13350: cytochrome c1 [K00413]
  K3166_01060: cytochrome c family protein [K08738]
  ccoN (K3166_01630): cytochrome-c oxidase, cbb3-type subunit I [K00404; EC 7.1.1.9]
  ccoO (K3166_01625): cytochrome-c oxidase, cbb3-type subunit II [K00405]
  K3166_01620: cbb3-type cytochrome c oxidase subunit 3 [K00407]
  ccoP (K3166_01615): cytochrome-c oxidase, cbb3-type subunit III [K00406]
  K3166_09745: cytochrome ubiquinol oxidase subunit I [K00425; EC 7.1.1.7]
  cydB (K3166_09740): cytochrome d ubiquinol oxidase subunit II [K00426; EC 7.1.1.7]
  K3166_12730: TolC family outer membrane protein [K12340]
  K3166_05640: polysaccharide export protein [K01991]
  K3166_06950: polysaccharide export protein [K01991]
  K3166_08885: polysaccharide biosynthesis/export family protein [K01991]
  K3166_10005: polysaccharide export protein [K01991]
  K3166_04470: low molecular weight phosphotyrosine protein phosphatase [K25307; EC 3.1.3.48]
  wecB (K3166_13100): UDP-N-acetylglucosamine 2-epimerase (non-hydrolyzing) [K01791; EC 5.1.3.14]
  wecC (K3166_13105): UDP-N-acetyl-D-mannosamine dehydrogenase [K02472; EC 1.1.1.336]
  K3166_09350: acetyl-CoA C-acetyltransferase [K00632; EC 2.3.1.16]
  K3166_12025: acetyl-CoA C-acyltransferase [K00632; EC 2.3.1.16]
